Organism: Mesobacillus selenatarsenatis SF-1. Proteins placed by automatic annotation (unreviewed entries).

Sub-pathway: menaquinol from 1,4-dihydroxy-2-naphthoate
Step 1 of 2: 1,4-dihydroxy-2-naphthoate polyprenyltransferase (EC 2.5.1.74). Genes: menA (SAMD00020551_4634, A0A0A8XBQ5)
  an all-trans-polyprenyl diphosphate + 1,4-dihydroxy-2-naphthoate + H(+) = a 2-demethylmenaquinol + CO2 + diphosphate [RHEA:26478]
Step 2 of 2: demethylmenaquinone methyltransferase (EC 2.1.1.163). Genes: menG (SAMD00020551_1995, A0A0A8X1P6)
  a 2-demethylmenaquinol + S-adenosyl-L-methionine = a menaquinol + S-adenosyl-L-homocysteine + H(+) [RHEA:42640]

Not placed at a step:
Member: o-succinylbenzoate synthase (EC 4.2.1.113). Genes: menC (SAMD00020551_4640, A0A0A8X953)
  (1R,6R)-6-hydroxy-2-succinyl-cyclohexa-2,4-diene-1-carboxylate = 2-succinylbenzoate + H2O [RHEA:10196]
Member: o-succinylbenzoate--CoA ligase (EC 6.2.1.26). Genes: menE (SAMD00020551_4639, A0A0A8XBQ9)
  2-succinylbenzoate + ATP + CoA = 2-succinylbenzoyl-CoA + AMP + diphosphate [RHEA:17009]
Member: isochorismate synthase (EC 5.4.4.2). Genes: menF (SAMD00020551_4635, A0A0A8X950)
  chorismate = isochorismate [RHEA:18985]
Member: 2-succinyl-5-enolpyruvyl-6-hydroxy-3-cyclohexene-1-carboxylic-acid synthase (EC 2.2.1.9). Genes: menD (SAMD00020551_4636, A0A0A8XB20)
  isochorismate + 2-oxoglutarate + H(+) = 5-enolpyruvoyl-6-hydroxy-2-succinyl-cyclohex-3-ene-1-carboxylate + CO2 [RHEA:25593]
Member: 2-succinyl-6-hydroxy-2,4-cyclohexadiene-1-carboxylate synthase (EC 4.2.99.20). Genes: menH (SAMD00020551_4637, A0A0A8X916)
  5-enolpyruvoyl-6-hydroxy-2-succinyl-cyclohex-3-ene-1-carboxylate = (1R,6R)-6-hydroxy-2-succinyl-cyclohexa-2,4-diene-1-carboxylate + pyruvate [RHEA:25597]
Member: 1,4-dihydroxy-2-naphthoyl-CoA synthase (EC 4.1.3.36). Genes: menB (SAMD00020551_4638, A0A0A8XE87)
  2-succinylbenzoyl-CoA + H(+) = 1,4-dihydroxy-2-naphthoyl-CoA + H2O [RHEA:26562]

Pathway: menaquinone biosynthesis (quinol/quinone metabolism) in Mesobacillus selenatarsenatis SF-1.
